Organism: Pontivivens ytuae MT2928, genome GCF_015679265.1 (Alphaproteobacteria); 10 of 11 orthologous groups of one pathway present.

- Gdh, Glucose 1-dehydrogenase (COG1063; EC 1.1.1.47): I0K15_RS00015 (WP_196103411.1, 313 aa), I0K15_RS10895 (WP_196101547.1, 339 aa), I0K15_RS13300 (WP_196101995.1, 319 aa), I0K15_RS20490 (WP_196103327.1, 312 aa)
- Gld, Glucose 1-dehydrogenase (COG2303; EC 1.1.5.9): I0K15_RS13465 (WP_196102026.1, 530 aa)
- Gnl, Gluconolactonase (COG3386; EC 3.1.1.17): I0K15_RS04765 (WP_196104262.1, 353 aa), I0K15_RS05830 (WP_196104459.1, 283 aa), I0K15_RS13235 (WP_196101983.1, 355 aa)
- GntK, Gluconate kinase (COG3265; EC 2.7.1.12): I0K15_RS10310 (WP_230374080.1, 187 aa)
- GntF, Gluconate kinase (COG1070; EC 2.7.1.12): I0K15_RS14870 (WP_196102283.1, 479 aa)
- Gad, Gluconate dehydratase (COG4948; EC 4.2.1.39): I0K15_RS02110 (WP_196103807.1, 407 aa), I0K15_RS02220 (WP_196103829.1, 383 aa), I0K15_RS13315 (WP_196101998.1, 321 aa)
- CutA, Glyceraldehyde dehydrogenase large chain (COG1529; EC 1.2.99.8): I0K15_RS00315 (WP_196103466.1, 788 aa), I0K15_RS02395 (WP_196103863.1, 719 aa), I0K15_RS04490 (WP_196104215.1, 766 aa), I0K15_RS06480 (WP_230374318.1, 601 aa), I0K15_RS14500 (WP_196102217.1, 725 aa), I0K15_RS19075 (WP_196103059.1, 757 aa)
- CutB, Glyceraldehyde dehydrogenase medium chain (COG1319; EC 1.2.99.8): I0K15_RS00305 (WP_196103464.1, 262 aa)
- CutC, Glyceraldehyde dehydrogenase small chain (COG2080; EC 1.2.99.8): I0K15_RS00320 (WP_196103467.1, 161 aa), I0K15_RS02390 (WP_196103862.1, 150 aa), I0K15_RS14505 (WP_196102218.1, 153 aa), I0K15_RS19080 (WP_196103060.1, 149 aa)
- GckA, Glycerate 2-kinase (COG2379; EC 2.7.1.165): I0K15_RS14345 (WP_196102190.1, 406 aa)
Not found in this genome: GarK (COG1929)

Pathway or system: Non-phosphorylated Entner-Doudoroff pathway.
